Organism: Oryza sativa Japonica Group
Source: MapMan bin assignment (MapMan store resource 541)

Component (1):
LOC9268524

Component HOS15 (1):
LOC4342987

MapMan bin: Chromatin organisation > post-translational histone modification > histone acetylation > HD1-type histone deacetylase family > class-I histone deacetylase activities > HDA9-PWR deacetylation complex
Identifier: 12.3.2.3.1.1
Parent bin: Chromatin organisation > post-translational histone modification > histone acetylation > HD1-type histone deacetylase family > class-I histone deacetylase activities
Child terms with annotated genes: Chromatin organisation > post-translational histone modification > histone acetylation > HD1-type histone deacetylase family > class-I histone deacetylase activities > HDA9-PWR deacetylation complex > component PWR (1); Chromatin organisation > post-translational histone modification > histone acetylation > HD1-type histone deacetylase family > class-I histone deacetylase activities > HDA9-PWR deacetylation complex > component HOS15 (1)
